RNA processing > mRNA silencing
Davidia involucrata, MapMan bin assignment (PLAZA 5.0)

Identifier: 16.9
Parent bin: RNA processing
Child terms with annotated genes: RNA processing > mRNA silencing > transacting siRNA pathway (8); RNA processing > mRNA silencing > miRNA pathway (26); RNA processing > mRNA silencing > miRNA/siRNA methyltransferase (HEN1) (3)

RNA processing > mRNA silencing > transacting siRNA pathway (8):
- Dinv05571
- Dinv23308
- Dinv25107
- Dinv28892
- Dinv30147
- Dinv42901
- Dinv43200
- Dinv44034

RNA processing > mRNA silencing > miRNA pathway (26):
Dinv37377 Dinv35191 Dinv04274 Dinv26859 Dinv37932 Dinv42604 Dinv36870 Dinv16252 Dinv13017 Dinv02325 Dinv34264 Dinv28083 Dinv41555 Dinv28467 Dinv44867 Dinv14051 Dinv22285 Dinv26046 Dinv05234 Dinv35851 Dinv32401 Dinv44582 Dinv40732 Dinv30397 Dinv42127
Dinv43736

RNA processing > mRNA silencing > miRNA/siRNA methyltransferase (HEN1) (3):
Dinv16826, Dinv11058, Dinv16824
